Other types of O-glycan biosynthesis - Dendroctonus ponderosae (mountain pine beetle)
KEGG pathway dpa00514
Organism: Dendroctonus ponderosae (mountain pine beetle) (Eukaryotes > Animals > Insects > Coleoptera)
Projected from a reference pathway through KEGG orthologs, so not all of it need apply to this organism.
Class: Metabolism > Glycan biosynthesis and metabolism

## Reactions
  UDP-alpha-D-galactose + Procollagen 5-hydroxy-L-lysine <=> UDP + 5-(D-Galactosyloxy)-L-lysine-procollagen (R03380, EC 2.4.1.50). Catalysed by collagen beta-1,O-galactosyltransferase: 109539394.
  UDP-N-acetyl-D-galactosamine + [Protein]-L-serine <=> UDP + Tn antigen (R05907, EC 2.4.1.41). Catalysed by polypeptide N-acetylgalactosaminyltransferase: Pgant6 (109533114), 109535604, 109536947, 109539874, Pgant9 (109542180), 109543902, Pgant1 (109544006), Pgant5 (109544422).
  UDP-D-galactose + Tn antigen <=> UDP + Thomsen-Friedenreich antigen (R05908, EC 2.4.1.122). Catalysed by glycoprotein-N-acetylgalactosamine 3-beta-galactosyltransferase: C1GalTA (109538293), 109538321, 109539558, 109542341.
  Dolichyl phosphate D-mannose + [Protein]-L-serine <=> Dolichyl phosphate + G13027 (R07620, EC 2.4.1.109). Catalysed by dolichyl-phosphate-mannose-protein mannosyltransferase: rt (109536049), twisted (109542709).
  UDP-D-xylose + G13051 <=> UDP + G03532 (R09290, EC 2.4.2.42). Catalysed by UDP-D-xylose:beta-D-glucoside alpha-1,3-D-xylosyltransferase: 109540289.
  GDP-L-fucose + [Protein]-L-serine <=> GDP + G13052 (R09295, EC 2.4.1.221). Catalysed by peptide-O-fucosyltransferase: 109532735, 109542511.
  UDP-N-acetyl-D-glucosamine + G13052 <=> UDP + G13053 (R09296, EC 2.4.1.222). Catalysed by fringe: 109540120.
  UDP-N-acetyl-D-glucosamine + [Protein]-L-serine <=> UDP + G12573 (R09304, EC 2.4.1.255). Catalysed by protein O-GlcNAc transferase: 109545225, 125503542, 125503583; EGF domain-specific O-GlcNAc transferase: Eogt (109544122).
  UDP-D-glucose + [Protein]-L-serine <=> UDP + G13051 (R09315, EC 2.4.1.376). Catalysed by EGF-domain serine glucosyl/xylosyltransferase: 109534702.
  UDP-D-glucuronate + Thomsen-Friedenreich antigen <=> UDP + Glucuronylated core 1 glycans (linear) (R12482, EC 2.4.1.135). Catalysed by beta-1,3-glucuronyltransferase P: 109541174.
  UDP-D-xylose + G03532 <=> UDP + G10913 (R12637, EC 2.4.2.62). Catalysed by xylosyl alpha-1,3-xylosyltransferase: 109539050.
